Organism: Medicago truncatula
Source: MapMan bin assignment (PLAZA 5.0)

Genes assigned to this bin (1):
- Medtr4g107940

MapMan bin: Amino acid metabolism > degradation > proline > delta-1-pyrroline-5-carboxylate dehydrogenase
Identifier: 4.2.3.2
Parent bin: Amino acid metabolism > degradation > proline
